Chlorocyclohexane and chlorobenzene degradation - Pandoraea faecigallinarum
KEGG pathway pfg00361
Organism: Pandoraea faecigallinarum (Prokaryotes > Bacteria > Betaproteobacteria > Pandoraea)
Derived from the reference map by orthology, which does not show that the pathway is active here.
Class: Metabolism > Xenobiotics biodegradation and metabolism

Reactions:
* Chloranil => Tetrachlorohydroquinone. Tetrachlorohydroquinone + NAD+ <=> Chloranil + NADH + H+ (R11585, EC 1.1.1.404). Catalysed by tetrachlorobenzoquinone reductase: AB870_17050, AB870_18760.
* 2,5-Dichloro-carboxymethylenebut-2-en-4-olide => 2,5-Dichloro-4-oxohex-2-enedioate. 2,5-Dichloro-carboxymethylenebut-2-en-4-olide + H2O <=> 2,5-Dichloro-4-oxohex-2-enedioate (R06835, EC 3.1.1.45). Catalysed by carboxymethylenebutenolidase: AB870_02940.
* cis-2-Chloro-4-carboxymethylenebut-2-en-1,4-olide => 2-Chloromaleylacetate. cis-2-Chloro-4-carboxymethylenebut-2-en-1,4-olide + H2O <=> 2-Chloromaleylacetate (R05511, EC 3.1.1.45). Catalysed by carboxymethylenebutenolidase: AB870_02940.
* trans-4-Carboxymethylenebut-2-en-4-olide => 2-Maleylacetate. trans-4-Carboxymethylenebut-2-en-4-olide + H2O <=> 2-Maleylacetate (R06838, EC 3.1.1.45). Catalysed by carboxymethylenebutenolidase: AB870_02940.
* cis-4-Carboxymethylenebut-2-en-4-olide => 2-Maleylacetate. cis-4-Carboxymethylenebut-2-en-4-olide + H2O <=> 2-Maleylacetate (R03893, EC 3.1.1.45). Catalysed by carboxymethylenebutenolidase: AB870_02940.
* Protoanemonin => cis-Acetylacrylate. Protoanemonin + H2O <=> cis-Acetylacrylate (R05510, EC 3.1.1.45). Catalysed by carboxymethylenebutenolidase: AB870_02940.
* 2,3,5-Trichlorodienelactone => 2,3,5-Trichloromaleylacetate. 2,3,5-Trichlorodienelactone + H2O <=> 2,3,5-Trichloromaleylacetate (R09136, EC 3.1.1.45). Catalysed by carboxymethylenebutenolidase: AB870_02940.

Compounds on the reference map, across all species:
CO2; Succinate; Catechol; Phenol; Glycolate; Hydroquinone; 2-Hydroxymuconate semialdehyde; Benzene; 4-Chlorophenol; 2-Maleylacetate; 4-Chlorocatechol; Pentachlorophenol; 2,4-Dichlorophenol; Benzene-1,2,4-triol; 3,5-Dichlorocatechol; Tetrachlorohydroquinone; 2-Chloro-cis,cis-muconate; 3-Chloro-cis,cis-muconate; 2,4-Dichlorophenoxyacetate; 2,4-Dichloro-cis,cis-muconate; cis-1,2-Dihydrobenzene-1,2-diol; cis-4-Carboxymethylenebut-2-en-4-olide; 2-Chloro-2,5-dihydro-5-oxofuran-2-acetate; cis-2-Chloro-4-carboxymethylenebut-2-en-1,4-olide; trans-2-Chloro-4-carboxymethylenebut-2-en-1,4-olide; 3-Chlorocatechol; 6-Chlorobenzene-1,2,4-triol; 2-Chloromaleylacetate; 1,2,4-Trichlorobenzene; gamma-Pentachlorocyclohexene; 1,3,4,6-Tetrachloro-1,4-cyclohexadiene; 2,4,5-Trichloro-2,5-cyclohexadiene-1-ol; 2,5-Dichloro-2,5-cyclohexadiene-1,4-diol; 2,5-Dichlorohydroquinone; Chlorohydroquinone; 2,5-Dichlorophenol; cis,cis-4-Hydroxymuconic semialdehyde; Chloroacetic acid; beta-1,2,3,4,5,6-Hexachlorocyclohexane; delta-3,4,5,6-Tetrachlorocyclohexene; Chlorobenzene; Lindane; 4-Chlorophenoxyacetate; 5-Chloro-2-hydroxymuconic semialdehyde; Protoanemonin; cis-Acetylacrylate; 1,4-Dichlorobenzene; 3,6-Dichloro-cis-1,2-dihydroxycyclohexa-3,5-diene; 3,6-Dichlorocatechol; 2,5-Dichloro-cis,cis-muconate; 2,6-Dichlorophenol; 2,6-Dichlorohydroquinone; 2,4,6-Trichlorophenol; 2,3,6-Trichlorohydroquinone; 2,4,5-Trichlorophenoxyacetic acid; 2,4,5-Trichlorophenol; 5-Chloro-1,2,4-trihydroxybenzene; 2-Hydroxy-1,4-benzoquinone; 5,6-Dichloro-1,3-cyclohexadiene; 3,4,6-Trichlorocatechol; 3,4,6-Trichloro-cis-1,2-dihydroxycyclohexa-3,5-diene; 2,3,5-Trichloro-cis,cis-muconate; 2,5-Dichloro-carboxymethylenebut-2-en-4-olide; 2,5-Dichloro-4-oxohex-2-enedioate; 2-Chloro-3-oxoadipate; 3-Chloro-cis-1,2-dihydroxycyclohexa-3,5-diene; trans-4-Carboxymethylenebut-2-en-4-olide; 2,4-Dichloroaniline; 4-Chloroaniline; beta-2,3,4,5,6-Pentachlorocyclohexanol; beta-2,3,5,6-Tetrachloro-1,4-cyclohexanediol; 3-Chloro-2-hydroxymuconic semialdehyde; 1,2,3,4-Tetrachlorobenzene; cis-Chlorobenzene dihydrodiol; Tetrachlorocatechol; Tetrachloro-cis,cis-muconate; 2,3,5-Trichlorodienelactone; 2,3,5-Trichloromaleylacetate; 2,4-Dichloro-3-oxoadipate; Chloranil; 2,6-Dichloro-p-benzoquinone; 2,5-Dichloro-p-benzoquinone; 5-Chloro-2-hydroxy-p-benzoquinone

Related pathways:
* Citrate cycle (TCA cycle); Benzoate degradation; Glyoxylate and dicarboxylate metabolism
